One subsystem of EMBL GEMs Clostridium populeti 743A, a genome-scale metabolic model of Clostridium populeti 743A: 9 reactions and 9 genes.
The model file names no subsystems; reactions are grouped by the subsystem or pathway that their identifiers have in BiGG, VMH, KEGG or MetaCyc, so a group may be only a fragment of its pathway.

1. D-serine dehydrogenase
   NADP+ + D-Serine <-> 2-Aminomalonate semialdehyde + H+ + NADPH  (cytosol)
   Genes: WP_092562563.1

2. L-serine dehydrogenase, EC 1.1.1.276
   NADP+ + L-Serine <-> 2-Aminomalonate semialdehyde + H+ + NADPH  (cytosol)
   Genes: WP_092562563.1

3. Glycerate kinase, EC 2.7.1.31
   ATP + (R)-Glycerate -> D-Glycerate 2-phosphate + ADP + H+  (cytosol)

4. Phosphoglycerate dehydrogenase, EC 1.1.1.95
   3-Phospho-D-glycerate + NAD+ -> 3-Phosphohydroxypyruvate + H+ + NADH  (cytosol)
   Genes: WP_092558732.1 or WP_092560510.1

5. Phosphoserine transaminase, EC 2.6.1.52
   3-Phosphohydroxypyruvate + L-Glutamate -> 2-Oxoglutarate + O-Phospho-L-serine  (cytosol)
   Genes: WP_092560509.1

6. Phosphoserine phosphatase (L-serine), EC 3.1.3.3
   H2O + O-Phospho-L-serine -> Phosphate + L-Serine  (cytosol)
   Genes: WP_092562044.1

7. Glycine hydroxymethyltransferase, reversible, EC 2.1.2.1
   L-Serine + 5,6,7,8-Tetrahydrofolate <-> Glycine + H2O + 5,10-Methylenetetrahydrofolate  (cytosol)
   Genes: WP_092558780.1

8. Glycine C-acetyltransferase, EC 2.3.1.37
   Acetyl-CoA + Glycine <-> L-2-Amino-3-oxobutanoate + CoA  (cytosol)

9. L-serine deaminase, EC 4.3.1.19
   L-Serine -> Ammonium + Pyruvate  (cytosol)
   Genes: WP_092561061.1 or (WP_092561506.1 and WP_092561508.1)

Genes: WP_092562563.1, WP_092558780.1, WP_092558732.1, WP_092560510.1, WP_092560509.1, WP_092562044.1, WP_092561061.1, WP_092561506.1, WP_092561508.1

Subsystem: Glycine and Serine Metabolism